D-mannose degradation

Organism: Arabidopsis thaliana Ler
Source: LerCyc enzyme list, placed on PMN pathways by enzyme name (computationally predicted pathway/genome database)

Identifier: MANNCAT-PWY
Pathway class: D-Mannose-Degradation
Linked pathways: β-D-fructofuranose 6-phosphate -> glycolysis II (from fructose 6-phosphate)
Evidence in the reference record: experimental

Summary (from the reference record of this pathway):
Note: The existence of this pathway has been computationally predicted in more than one plant species. The set of predicted target species can be identified by clicking on the computer icon in the upper right corner of the pathway page and reading the CURATOR11 references. Preliminary reviews by PMN curators, based on various criteria, indicate that the pathway might be relevant in the predicted target species. Nevertheless, experimental evidence to support the existence of this pathway in these species was not found through a literature scan. General Information: There is no convincing evidence for the occurence of free mannose in plants other than during the breakdown of reserve mannans of seeds and the storage mannans of certain vegetative organs. Release of free mannose from storage polymers requires the cooperative activity of α-glycosidases, β-mannanases and β-mannosidases (for review, see ). Nevertheless, D-mannose is a common constituent of carbohydrates and glycoproteins in the cell wall. Following a study of two hexokinases (HKs) in spinach (hexokinases I and II), which were shown to have very low apparent Km values for mannose and high mannokinase activity, it was postulated that those enzymes might contribute to an apparent lack of free mannose in green leaves. In general, mannose is transported into the cell and phosphorylated by HK with an efficiency comparable to glucose. However, the metabolism of α-D-mannose 6-phosphate by either hexose phosphate isomerase (as depicted in this pathway; EC 5.3.1.8) or hexose-6-phosphate dehydrogenase is inefficient (for review, see [PMID 7827498]).

Reaction steps:
1. an [HPr protein]-Nπ-phospho-L-histidine [in] + D-mannopyranose [out] => D-mannopyranose 6-phosphate [in] + an [HPr]-L-histidine [in] (EC 2.7.1.191; TRANS-RXN-165; location: inner membrane (sensu Gram-negative Bacteria))
   no enzyme is linked to this step in the database
2. D-mannopyranose 6-phosphate <=> β-D-fructofuranose 6-phosphate (EC 5.3.1.8; MANNPISOM-RXN)
   enzyme: mannose-6-phosphate isomerase, encoded by GENE-AXX17_AT1G60930, GENE-AXX17_AT3G01810

Genes (2): GENE-AXX17_AT1G60930, GENE-AXX17_AT3G01810
